Organism: Sphingomonas ginsenosidimutans. Proteins placed by automatic annotation (unreviewed entries).

Sub-pathway: dimethylallyl diphosphate from (2E)-4-hydroxy-3-methylbutenyl diphosphate
Step 1 of 1: 4-hydroxy-3-methylbut-2-enyl diphosphate reductase (EC 1.17.7.4). Genes: ispH (COA17_01795, A0A2A4I0A5)
  isopentenyl diphosphate + 2 oxidized [2Fe-2S]-[ferredoxin] + H2O = (2E)-4-hydroxy-3-methylbut-2-enyl diphosphate + 2 reduced [2Fe-2S]-[ferredoxin] + 2 H(+) [RHEA:24488]
  dimethylallyl diphosphate + 2 oxidized [2Fe-2S]-[ferredoxin] + H2O = (2E)-4-hydroxy-3-methylbut-2-enyl diphosphate + 2 reduced [2Fe-2S]-[ferredoxin] + 2 H(+) [RHEA:24825]

Pathway: dimethylallyl diphosphate biosynthesis (isoprenoid biosynthesis) in Sphingomonas ginsenosidimutans.
